Organism: Avicennia marina
Source: MapMan bin assignment (PLAZA 5.0)

Genes assigned to this bin (1):
- MSTRG.20793

MapMan bin: External stimuli response > symbiont > symbiosis signalling pathway > transcription factor (ERN1)
Identifier: 26.10.1.7
Parent bin: External stimuli response > symbiont > symbiosis signalling pathway
